Lysine biosynthesis in Legionella pneumophila subsp pneumophila str Philadelphia 1
Subsystem of EMBL GEMs Legionella pneumophila subsp pneumophila str Philadelphia 1, a genome-scale metabolic model of Legionella pneumophila subsp pneumophila str Philadelphia 1. It holds 3 reactions and 2 genes.
The model file names no subsystems; reactions are grouped by the subsystem or pathway that their identifiers have in BiGG, VMH, KEGG or MetaCyc, so a group may be only a fragment of its pathway.

1. L-2,3,4,5-tetrahydrodipicolinate N2-acetyltransferase, EC 2.3.1.89
   Acetyl-CoA + H2O + 2,3,4,5-Tetrahydrodipicolinate -> CoA + N-Acetyl-L-2-amino-6-oxopimelate  (cytosol)
   Genes: YP_094790.1

2. E N-acetyl-L,L-diaminopimelate aminotransferase, EC 2.6.1.-
   L-Glutamate + N-Acetyl-L-2-amino-6-oxopimelate <-> 2-Oxoglutarate + N6-Acetyl-LL-2,6-diaminoheptanedioate  (cytosol)
   Genes: YP_096961.1

3. N-acetyl-L,L-diaminopimelate deacetylase, EC 3.5.1.47
   H2O + N6-Acetyl-LL-2,6-diaminoheptanedioate <-> LL-2,6-Diaminoheptanedioate + Acetate  (cytosol)

Genes: YP_096961.1, YP_094790.1